A KEGG organism pathway
Organism: Candidatus Blochmanniella chromaiodes (Prokaryotes > Bacteria > Enterobacteria > Blochmanniella)
Derived from the reference map by orthology, which does not show that the pathway is active here.

## Genes
ddlA (BCHRO640_504): D-alanine-D-alanine ligase [K01921; EC 6.3.2.4]
murF (BCHRO640_143): UDP-N-acetylmuramoyl-tripeptide--D-alanyl-D-alanine ligase [K01929; EC 6.3.2.10]
mraY (BCHRO640_144): phospho-N-acetylmuramoyl-pentapeptide-transferase [K01000; EC 2.7.8.13]
murG (BCHRO640_147): UDP-N-acetylglucosamine--N-acetylmuramyl-(pentapeptide) pyrophosphoryl-undecaprenol N-acetylglucosamine transferase [K02563; EC 2.4.1.227]

Name of this pathway: Vancomycin resistance - Candidatus Blochmanniella chromaiodes
KEGG pathway bchr01502
Class: Human Diseases > Drug resistance: antimicrobial

Vancomycin (VCM) is a glycopeptide antibiotic agent that inhibits the synthesis of peptidolgycan in the production of bacterial cell walls. It is active in most Gram-positive bacteria and acts by binding to the D-Ala-D-Ala C-terminus of pentapeptide, thus blocking the addition of subunits to the peptidoglycan backbone. The resistance to VCM was first described among enterococci in the late 1980s in Europe. Subsequently, vancomycin-resistant enteococci (VRE) have been observed in many countries. The genes encoding resistance are carried on plasmids that can tranfer themselves from cell to cell and on tranponsons that can jump from plamids to the chromosome. Up to now, at least six resistance operon types are characterized, namely VanA, VanB, VanC, VanD, VanE and VanG. The VanA and VanB operons are detected on plasmids or in the chromosome, whereas the rest are found in the chromosome. In addition, Streptomyces, which is non-pathogenic, non-glycopeptide-producing actinomycete, also shows high-level resistance to VCM. In Streptomyces, novel genes (vanK and vanJ) are characterized with no counterparts found in the resistance clusters of pathogenic bacteria. The expression of vancomycin resistance pathway is induced by the VanS-VanR two component system, and D-Ala-D-Lac or D-Ala-D-Ser dipsipeptides are formed in place of D-Ala-D-Ala dipeptide. Thus, VCM cannot bind to pentadepsipeptide[D-Lac] or pentadepsipeptide[D-Ser]. The D-Ala-D-Lac variation shows high levels of resistance to VCM, especially in VanA type, wheras the D-Ala-D-Ser variation shows low levels of resistance. The modified pepidoglycan can interact with cross-linking enzymes (PBPs), thus cell wall is successfully formed.
